Organism: Magnetospirillum fulvum. Proteins placed by automatic annotation (unreviewed entries).

Sub-pathway: 2-hydroxy-3-oxobutyl phosphate from D-ribulose 5-phosphate
Step 1 of 1: 3,4-dihydroxy-2-butanone-4-phosphate synthase (EC 4.1.99.12). Genes: ribB (SAMN04244559_00325, A0A1H6GRG2)
  D-ribulose 5-phosphate = (2S)-2-hydroxy-3-oxobutyl phosphate + formate + H(+) [RHEA:18457]

Sub-pathway: 5-amino-6-(D-ribitylamino)uracil from GTP
Step 1 of 4: GTP cyclohydrolase II (EC 3.5.4.25). Genes: ribA (SAMN04244559_00543, A0A1H6GZY4)
  GTP + 4 H2O = 2,5-diamino-6-hydroxy-4-(5-phosphoribosylamino)-pyrimidine + formate + 2 phosphate + 3 H(+) [RHEA:23704]
Step 2 of 4: diaminohydroxyphosphoribosylaminopyrimidine deaminase (EC 3.5.4.26); 5-amino-6-(5-phosphoribosylamino)uracil reductase (EC 1.1.1.193). Genes: SAMN04244559_00327 (A0A1H6GVJ0)
  2,5-diamino-6-hydroxy-4-(5-phosphoribosylamino)-pyrimidine + H2O + H(+) = 5-amino-6-(5-phospho-D-ribosylamino)uracil + NH4(+) [RHEA:21868]
  5-amino-6-(5-phospho-D-ribitylamino)uracil + NADP(+) = 5-amino-6-(5-phospho-D-ribosylamino)uracil + NADPH + H(+) [RHEA:17845]

Sub-pathway: riboflavin from 2-hydroxy-3-oxobutyl phosphate and 5-amino-6-(D-ribitylamino)uracil
Step 1 of 2: 6,7-dimethyl-8-ribityllumazine synthase (EC 2.5.1.78). Genes: ribH (SAMN04244559_00324, A0A1H6GST5)
  (2S)-2-hydroxy-3-oxobutyl phosphate + 5-amino-6-(D-ribitylamino)uracil = 6,7-dimethyl-8-(1-D-ribityl)lumazine + phosphate + 2 H2O + H(+) [RHEA:26152]

Pathway: riboflavin biosynthesis (cofactor biosynthesis) in Magnetospirillum fulvum.
